7-cyano-7-deazaguanine biosynthesis in Streptomyces tirandamycinicus

Class: Purine metabolism. Proteins placed by automatic annotation (unreviewed entries).

Member: 6-carboxytetrahydropterin synthase (EC 4.1.2.50). Genes: DDW44_05215 (A0A2S1SPE8)
  7,8-dihydroneopterin 3'-triphosphate + H2O = 6-carboxy-5,6,7,8-tetrahydropterin + triphosphate + acetaldehyde + 2 H(+) [RHEA:27966]
